Organism: Anaeroplasma bactoclasticum. Proteins placed by automatic annotation (unreviewed entries).

Sub-pathway: acetyl-CoA from acetate
Step 1 of 2: acetate kinase (EC 2.7.2.1). Genes: ackA (EI71_01331, A0A397RN96)
  acetate + ATP = acetyl phosphate + ADP [RHEA:11352]

Pathway: acetyl-CoA biosynthesis (metabolic intermediate biosynthesis) in Anaeroplasma bactoclasticum.
